N(7)-methylguanine-tRNA biosynthesis in Komagataeibacter europaeus

Class: tRNA modification. Proteins placed by automatic annotation (unreviewed entries).

Member: tRNA (guanine(46)-N(7))-methyltransferase (EC 2.1.1.33). Genes: trmB (KOEU_08870, A0A0M0EL02)
  guanosine(46) in tRNA + S-adenosyl-L-methionine = N(7)-methylguanosine(46) in tRNA + S-adenosyl-L-homocysteine [RHEA:42708]
